L-proline biosynthesis in Saccharothrix violaceirubra

Class: Amino-acid biosynthesis. Proteins placed by automatic annotation (unreviewed entries).

Sub-pathway: L-glutamate 5-semialdehyde from L-glutamate
Step 1 of 2: glutamate 5-kinase (EC 2.7.2.11). Genes: proB (F4559_005287, A0A7W7T7D3)
  L-glutamate + ATP = L-glutamyl 5-phosphate + ADP [RHEA:14877]
Step 2 of 2: glutamate-5-semialdehyde dehydrogenase (EC 1.2.1.41). Genes: proA (F4559_005284, A0A7W7WY12)
  L-glutamate 5-semialdehyde + phosphate + NADP(+) = L-glutamyl 5-phosphate + NADPH + H(+) [RHEA:19541]

Sub-pathway: L-proline from L-glutamate 5-semialdehyde
Step 1 of 1: pyrroline-5-carboxylate reductase (EC 1.5.1.2). Genes: proC (F4559_000115, A0A7W7SY23)
  L-proline + NADP(+) = (S)-1-pyrroline-5-carboxylate + NADPH + 2 H(+) [RHEA:14109]
  L-proline + NAD(+) = (S)-1-pyrroline-5-carboxylate + NADH + 2 H(+) [RHEA:14105]

Not placed at a step:
Other members. Genes: F4559_004895 (A0A7W7T6L7)
